Organism: Avicennia marina
Source: MapMan bin assignment (PLAZA 5.0)

Genes assigned to this bin (2):
- MSTRG.11148
- MSTRG.22753

MapMan bin: Protein translocation > endoplasmic reticulum > co-translational insertion system > SRP (signal recognition particle) complex > component SRP54
Identifier: 23.3.1.1.5
Parent bin: Protein translocation > endoplasmic reticulum > co-translational insertion system > SRP (signal recognition particle) complex
